Organism: Calamus simplicifolius
Source: MapMan bin assignment (PLAZA 5.0)

Genes assigned to this bin (2):
- CALSI_Maker00005642
- CALSI_Maker00047775

MapMan bin: Protein homeostasis > ubiquitin-proteasome system > N-degron pathways > Arg/N-degron pathway > Arg/N-recognin activities > type-I-residues E3 ubiquitin ligase (PRT6)
Identifier: 19.2.1.2.2.1
Parent bin: Protein homeostasis > ubiquitin-proteasome system > N-degron pathways > Arg/N-degron pathway > Arg/N-recognin activities
